L-phenylalanine biosynthesis in Pseudonocardia broussonetiae

Class: Amino-acid biosynthesis. Proteins placed by automatic annotation (unreviewed entries).

Sub-pathway: phenylpyruvate from prephenate
Step 1 of 1: prephenate dehydratase (EC 4.2.1.51). Genes: pheA (HOP40_07360, A0A6M6JGY1)
  prephenate + H(+) = 3-phenylpyruvate + CO2 + H2O [RHEA:21648]
